Organism: Canis lupus familiaris

Receptors in cell-cell communication lists:
1. DAG1 (Dystroglycan 1): listed by ConnectomeDB2025; inferred from the human pair; PMID 10207021, 16709410
2. ITGA1: listed by ConnectomeDB2025; inferred from the human pair; PMID 9688542
3. ITGA2: listed by ConnectomeDB2025; inferred from the human pair; PMID 9688542
4. ITGA6: listed by ConnectomeDB2025; inferred from the human pair; PMID 12123670, 7699012
5. ITGA7: listed by ConnectomeDB2025; inferred from the human pair; PMID 11278916, 16413178
6. ITGB1: listed by ConnectomeDB2025; inferred from the human pair; PMID 11278916, 16413178, 9688542
7. ITGB4: listed by ConnectomeDB2025; inferred from the human pair; PMID 7699012, 7721947
8. ITGB8: listed by ConnectomeDB2025; inferred from the human pair; PMID 7542940
9. RPSA: listed by ConnectomeDB2025; inferred from the human pair; PMID 2970671

Ligand: LAMA1